L-proline degradation into L-glutamate in Streptomyces qinzhouensis

Class: Amino-acid degradation. Proteins placed by automatic annotation (unreviewed entries).

Sub-pathway: L-glutamate from L-proline
Step 1 of 2: proline dehydrogenase (EC 1.5.5.2). Genes: FQU76_24600 (A0A5B8JFV8)
  L-proline + a quinone = (S)-1-pyrroline-5-carboxylate + a quinol + H(+) [RHEA:23784]
Step 2 of 2: L-glutamate gamma-semialdehyde dehydrogenase (EC 1.2.1.88). Genes: pruA (FQU76_24605, A0A5B8JBH8)
  L-glutamate 5-semialdehyde + NAD(+) + H2O = L-glutamate + NADH + 2 H(+) [RHEA:30235]
